Aminoacyl-tRNA synthetases in Verminephrobacter eiseniae EF01-2

Genome GCF_000015565.1 (Betaproteobacteria); 22 of 26 orthologous groups present.

- AlaS, Alanyl-tRNA synthetase (COG0013; EC 6.1.1.7): VEIS_RS08145 (WP_011809432.1, 872 aa)
  tRNA(Ala) + L-alanine + ATP = L-alanyl-tRNA(Ala) + AMP + diphosphate
- ArgS, Arginyl-tRNA synthetase (COG0018; EC 6.1.1.19): VEIS_RS02805 (WP_011808371.1, 569 aa)
  tRNA(Arg) + L-arginine + ATP = L-arginyl-tRNA(Arg) + AMP + diphosphate
- AspS, Aspartyl-tRNA synthetase (COG0173; EC 6.1.1.12): VEIS_RS06480 (WP_011809103.1, 604 aa)
  tRNA(Asp) + L-aspartate + ATP = L-aspartyl-tRNA(Asp) + AMP + diphosphate
- CysS, Cysteinyl-tRNA synthetase (COG0215; EC 6.1.1.16): VEIS_RS23945 (WP_011812601.1, 460 aa)
  tRNA(Cys) + L-cysteine + ATP = L-cysteinyl-tRNA(Cys) + AMP + diphosphate
- GatA, Asp-tRNAAsn/Glu-tRNAGln amidotransferase A subunit or related amidase (COG0154; EC 6.3.5.7): VEIS_RS00710 (WP_011807951.1, 468 aa), VEIS_RS01545 (WP_041949722.1, 483 aa), VEIS_RS04075 (WP_011808626.1, 576 aa), VEIS_RS06995 (WP_011809205.1, 457 aa), VEIS_RS07850 (WP_011809377.1, 500 aa), VEIS_RS12055 (WP_011810212.1, 494 aa), VEIS_RS15240 (WP_011810861.1, 491 aa), VEIS_RS30145 (WP_041950414.1, 504 aa)
  L-glutamyl-tRNA(Gln) + L-glutamine + ATP + H2O = L-glutaminyl-tRNA(Gln) + L-glutamate + ADP + phosphate + H(+)
- GatB, Asp-tRNAAsn/Glu-tRNAGln amidotransferase B subunit (COG0064): VEIS_RS07870 (WP_011809381.1, 482 aa)
- GatC, Asp-tRNAAsn/Glu-tRNAGln amidotransferase C subunit (COG0721): VEIS_RS07845 (WP_011809376.1, 99 aa)
- GlyS, Glycyl-tRNA synthetase beta subunit (COG0751; EC 6.1.1.14): VEIS_RS10575 (WP_011809917.1, 718 aa)
  tRNA(Gly) + glycine + ATP = glycyl-tRNA(Gly) + AMP + diphosphate
- GlyQ, Glycyl-tRNA synthetase alpha subunit (COG0752; EC 6.1.1.14): VEIS_RS10570 (WP_049774061.1, 315 aa)
  tRNA(Gly) + glycine + ATP = glycyl-tRNA(Gly) + AMP + diphosphate
- HisS, Histidyl-tRNA synthetase (COG0124; EC 6.1.1.21): VEIS_RS00405 (WP_041950353.1, 421 aa)
  tRNA(His) + L-histidine + ATP = L-histidyl-tRNA(His) + AMP + diphosphate + H(+)
- IleS, Isoleucyl-tRNA synthetase (COG0060; EC 6.1.1.5): VEIS_RS10305 (WP_011809864.1, 945 aa)
  tRNA(Ile) + L-isoleucine + ATP = L-isoleucyl-tRNA(Ile) + AMP + diphosphate
- LeuS, Leucyl-tRNA synthetase (COG0495; EC 6.1.1.4): VEIS_RS05280 (WP_011808858.1, 907 aa)
  tRNA(Leu) + L-leucine + ATP = L-leucyl-tRNA(Leu) + AMP + diphosphate
- LysU, Lysyl-tRNA synthetase (class II) (COG1190; EC 6.1.1.6): VEIS_RS14850 (WP_041950069.1, 515 aa)
  tRNA(Lys) + L-lysine + ATP = L-lysyl-tRNA(Lys) + AMP + diphosphate
- MetG, Methionyl-tRNA synthetase (COG0143; EC 6.1.1.10): VEIS_RS21680 (WP_011812165.1, 691 aa)
  tRNA(Met) + L-methionine + ATP = L-methionyl-tRNA(Met) + AMP + diphosphate
- PheS, Phenylalanyl-tRNA synthetase alpha subunit (COG0016; EC 6.1.1.20): VEIS_RS15035 (WP_011810821.1, 350 aa)
  tRNA(Phe) + L-phenylalanine + ATP = L-phenylalanyl-tRNA(Phe) + AMP + diphosphate + H(+)
- PheT, Phenylalanyl-tRNA synthetase beta subunit (COG0072; EC 6.1.1.20): VEIS_RS15040 (WP_011810822.1, 821 aa)
  tRNA(Phe) + L-phenylalanine + ATP = L-phenylalanyl-tRNA(Phe) + AMP + diphosphate + H(+)
- ProS, Prolyl-tRNA synthetase (COG0442; EC 6.1.1.15): VEIS_RS11725 (WP_011810141.1, 581 aa)
  tRNA(Pro) + L-proline + ATP = L-prolyl-tRNA(Pro) + AMP + diphosphate
- SerS, Seryl-tRNA synthetase (COG0172; EC 6.1.1.11): VEIS_RS17685 (WP_011811358.1, 438 aa)
  (1) tRNA(Ser) + L-serine + ATP = L-seryl-tRNA(Ser) + AMP + diphosphate + H(+). (2) tRNA(Sec) + L-serine + ATP = L-seryl-tRNA(Sec) + AMP + diphosphate + H(+)
- TrpS, Tryptophanyl-tRNA synthetase (COG0180; EC 6.1.1.2): VEIS_RS07905 (WP_041949890.1, 452 aa)
  tRNA(Trp) + L-tryptophan + ATP = L-tryptophyl-tRNA(Trp) + AMP + diphosphate + H(+)
- TyrS, Tyrosyl-tRNA synthetase (COG0162; EC 6.1.1.1): VEIS_RS12870 (WP_011810387.1, 410 aa)
  tRNA(Tyr) + L-tyrosine + ATP = L-tyrosyl-tRNA(Tyr) + AMP + diphosphate + H(+)
- ThrS, Threonyl-tRNA synthetase (COG0441; EC 6.1.1.3): VEIS_RS15015 (WP_011810817.1, 639 aa)
  tRNA(Thr) + L-threonine + ATP = L-threonyl-tRNA(Thr) + AMP + diphosphate + H(+)
- ValS, Valyl-tRNA synthetase (COG0525; EC 6.1.1.9): VEIS_RS05090 (WP_011808823.1, 972 aa)
  tRNA(Val) + L-valine + ATP = L-valyl-tRNA(Val) + AMP + diphosphate
Not found in this genome: AsnS (COG0017), GRS1 (COG0423), LysS (COG1384), SepRS (COG2024)
